Pathway: Streptomycin biosynthesis - Candidatus Mycosynbacter amalyticus
KEGG pathway mama00521
Organism: Candidatus Mycosynbacter amalyticus (Prokaryotes > Bacteria > Bacteria incertae sedis > Mycosynbacter)
Genes are placed on KEGG's reference pathway by orthology. The organism may not use every step.
Only part of this genome's gene assignments is listed here.
Class: Metabolism > Biosynthesis of other secondary metabolites

Streptomycin is an aminocyclitol-aminoglycoside antibiotic produced by Streptomyces griseus. Streptomycin consists of aminocyclitol (streptidine), 6-deoxyhexose (streptose), and N-methyl-L-glucosamine moieties, which are formed by independent biosynthetic pathways. All of the moieties are derived from D-glucose. The streptidine moiety is synthesized via myo-inositol, which is then oxidized at C-1 and transaminated to give scyllo-inosamine. After phosphorylation, the compound is transamidinated by arginine. The same procedure is repeated at the C-3 position. The streptose moiety is made from D-glucose via a dTDP-glucose pathway. The exact biosynthetic route for the N-methyl-L-glucosamine moiety is unknown, though the biosynthetic gene cluster have been proposed.

dTDP-L-Rha biosynthesis, Glc-1P => dTDP-L-Rha (module M00793, complete in this genome):
1. D-Glucose 1-phosphate => dTDP-glucose. dTTP + D-Glucose 1-phosphate <=> Diphosphate + dTDP-glucose (R02328, EC 2.7.7.24). Catalysed by glucose-1-phosphate thymidylyltransferase: rfbA (GII36_05750).
2. dTDP-glucose => dTDP-4-oxo-6-deoxy-D-glucose. dTDP-glucose <=> dTDP-4-oxo-6-deoxy-D-glucose + H2O (R06513, EC 4.2.1.46). Catalysed by dTDP-glucose 4,6-dehydratase: rfbB (GII36_05705).
3. dTDP-4-oxo-6-deoxy-D-glucose => dTDP-4-dehydro-beta-L-rhamnose. Reaction R06514.
4. dTDP-4-dehydro-beta-L-rhamnose => dTDP-L-rhamnose. Reaction R02777.

Modules complete in this genome:
- dTDP-L-Rha biosynthesis, Glc-1P => dTDP-L-Rha (M00793)
